L-homocysteine biosynthesis in Rhodomicrobium vannielii ATCC 17100

Class: Amino-acid biosynthesis. Proteins placed by automatic annotation (unreviewed entries).

Sub-pathway: L-homocysteine from S-adenosyl-L-homocysteine
Step 1 of 1: adenosylhomocysteinase (EC 3.13.2.1). Genes: ahcY (Rvan_0272, E3I6Z6)
  S-adenosyl-L-homocysteine + H2O = L-homocysteine + adenosine [RHEA:21708]
